A KEGG organism pathway
Organism: Siccibacter colletis (Prokaryotes > Bacteria > Enterobacteria > Siccibacter)
Derived from the reference map by orthology, which does not show that the pathway is active here.

Reaction sequence 1
1. alpha-D-Glucose => alpha-D-Glucose 6-phosphate. ATP + alpha-D-Glucose <=> ADP + alpha-D-Glucose 6-phosphate (R01786, EC 2.7.1.2). Catalysed by glucokinase: glk (KFZ77_13850).
2. alpha-D-Glucose 6-phosphate <=> D-Fructose 6-phosphate (R13199, EC 5.3.1.9). Catalysed by glucose-6-phosphate isomerase: pgi (KFZ77_17800).
3. D-Fructose 6-phosphate => D-Fructose 1,6-bisphosphate. ATP + D-Fructose 6-phosphate <=> ADP + D-Fructose 1,6-bisphosphate (R00756, EC 2.7.1.11). Catalysed by 6-phosphofructokinase 1: pfkA (KFZ77_18310); 6-phosphofructokinase 2: pfkB (KFZ77_07935).
4. D-Fructose 1,6-bisphosphate <=> Glycerone phosphate + D-Glyceraldehyde 3-phosphate (R01068, EC 4.1.2.13). Catalysed by fructose-bisphosphate aldolase, class II: fbaA (KFZ77_16235); fructose-bisphosphate aldolase, class I: fbaB (KFZ77_12955).
5. Glycerone phosphate <=> D-Glyceraldehyde 3-phosphate. D-Glyceraldehyde 3-phosphate <=> Glycerone phosphate (R01015, EC 5.3.1.1). Catalysed by triosephosphate isomerase (TIM): tpiA (KFZ77_18290).
6. D-Glyceraldehyde 3-phosphate <=> 3-Phospho-D-glyceroyl phosphate. D-Glyceraldehyde 3-phosphate + Orthophosphate + NAD+ <=> 3-Phospho-D-glyceroyl phosphate + NADH + H+ (R01061, EC 1.2.1.12). Catalysed by glyceraldehyde 3-phosphate dehydrogenase (phosphorylating): gapA (KFZ77_07765).
7. 3-Phospho-D-glyceroyl phosphate <=> 3-Phospho-D-glycerate. ATP + 3-Phospho-D-glycerate <=> ADP + 3-Phospho-D-glyceroyl phosphate (R01512, EC 2.7.2.3). Catalysed by phosphoglycerate kinase: pgk (KFZ77_16240).
8. 3-Phospho-D-glycerate <=> 2-Phospho-D-glycerate. 2-Phospho-D-glycerate <=> 3-Phospho-D-glycerate (R01518, EC 5.4.2.11, 5.4.2.12). Catalysed by 2,3-bisphosphoglycerate-dependent phosphoglycerate mutase: gpmA (KFZ77_05825); 2,3-bisphosphoglycerate-independent phosphoglycerate mutase: gpmM (KFZ77_18370); 2,3-bisphosphoglycerate-dependent phosphoglycerate mutase: gpmB (KFZ77_16440).
9. 2-Phospho-D-glycerate <=> Phosphoenolpyruvate. 2-Phospho-D-glycerate <=> Phosphoenolpyruvate + H2O (R00658, EC 4.2.1.11). Catalysed by enolase 1/2/3: eno (KFZ77_15610).
10. Phosphoenolpyruvate => Pyruvate. ATP + Pyruvate <=> ADP + Phosphoenolpyruvate (R00200, EC 2.7.1.40). Catalysed by pyruvate kinase: pykF (KFZ77_08270), pyk (KFZ77_11670).

Reaction sequence 2
1. Oxaloacetate => Phosphoenolpyruvate. ATP + Oxaloacetate <=> ADP + Phosphoenolpyruvate + CO2 (R00341, EC 4.1.1.49). Catalysed by phosphoenolpyruvate carboxykinase (ATP): pckA (KFZ77_01395).
2. Phosphoenolpyruvate <=> 2-Phospho-D-glycerate. Reaction R00658 (eno), as in step 9 of reaction sequence 1.
3. 2-Phospho-D-glycerate <=> 3-Phospho-D-glycerate. Reaction R01518 (gpmA, gpmM, gpmB), as in step 8 of reaction sequence 1.
4. 3-Phospho-D-glycerate <=> 3-Phospho-D-glyceroyl phosphate. Reaction R01512 (pgk), as in step 7 of reaction sequence 1.
5. 3-Phospho-D-glyceroyl phosphate <=> D-Glyceraldehyde 3-phosphate. Reaction R01061 (gapA), as in step 6 of reaction sequence 1.
6. D-Glyceraldehyde 3-phosphate <=> Glycerone phosphate. Reaction R01015 (tpiA), as in step 5 of reaction sequence 1.
7. Glycerone phosphate + D-Glyceraldehyde 3-phosphate <=> D-Fructose 1,6-bisphosphate. Reaction R01068 (fbaA, fbaB), as in step 4 of reaction sequence 1.
8. D-Fructose 1,6-bisphosphate => D-Fructose 6-phosphate. D-Fructose 1,6-bisphosphate + H2O <=> D-Fructose 6-phosphate + Orthophosphate (R00762, EC 3.1.3.11). Catalysed by fructose-1,6-bisphosphatase II: glpX (KFZ77_18270); fructose-1,6-bisphosphatase I: fbp (KFZ77_17045).

Reaction sequence 3
1. Pyruvate + Thiamin diphosphate => 2-(alpha-Hydroxyethyl)thiamine diphosphate. Pyruvate + Thiamin diphosphate <=> 2-(alpha-Hydroxyethyl)thiamine diphosphate + CO2 (R00014, EC 1.2.4.1). Catalysed by pyruvate dehydrogenase E1 component: aceE (KFZ77_03625).
2. 2-(alpha-Hydroxyethyl)thiamine diphosphate + Enzyme N6-(lipoyl)lysine <=> [Dihydrolipoyllysine-residue acetyltransferase] S-acetyldihydrolipoyllysine + Thiamin diphosphate (R03270, EC 1.2.4.1). Catalysed by pyruvate dehydrogenase E1 component: aceE.
3. [Dihydrolipoyllysine-residue acetyltransferase] S-acetyldihydrolipoyllysine <=> Acetyl-CoA + Enzyme N6-(dihydrolipoyl)lysine. Acetyl-CoA + Enzyme N6-(dihydrolipoyl)lysine <=> CoA + [Dihydrolipoyllysine-residue acetyltransferase] S-acetyldihydrolipoyllysine (R02569, EC 2.3.1.12). Catalysed by pyruvate dehydrogenase E2 component (dihydrolipoyllysine-residue acetyltransferase): aceF (KFZ77_03630).
Alternative to steps 1-3: Pyruvate => Acetyl-CoA. Pyruvate + CoA + NAD+ <=> Acetyl-CoA + CO2 + NADH + H+ (R00209, EC 1.2.1.104). Catalysed by pyruvate dehydrogenase E1 component: aceE; dihydrolipoyl dehydrogenase: lpdA (KFZ77_03635); pyruvate dehydrogenase E2 component (dihydrolipoyllysine-residue acetyltransferase): aceF. Alternatively: 2 Reduced ferredoxin + Acetyl-CoA + CO2 + 2 H+ <=> 2 Oxidized ferredoxin + Pyruvate + CoA (R01196, EC 1.2.7.1). Catalysed by pyruvate-ferredoxin/flavodoxin oxidoreductase: nifJ (KFZ77_09990). Alternatively: Pyruvate + CoA + Oxidized flavodoxin <=> Acetyl-CoA + CO2 + Reduced flavodoxin (R10866, EC 1.2.8.1). Catalysed by pyruvate-ferredoxin/flavodoxin oxidoreductase: nifJ.
4. Enzyme N6-(dihydrolipoyl)lysine <=> Enzyme N6-(lipoyl)lysine. Enzyme N6-(dihydrolipoyl)lysine + NAD+ <=> Enzyme N6-(lipoyl)lysine + NADH + H+ (R07618, EC 1.8.1.4). Catalysed by dihydrolipoyl dehydrogenase: lpdA.

Further reactions
alpha-D-Glucose <=> beta-D-Glucose (R01602, EC 5.1.3.3). Catalysed by aldose 1-epimerase: galM (KFZ77_05830).
beta-D-Glucose => beta-D-Glucose 6-phosphate. ATP + beta-D-Glucose <=> ADP + beta-D-Glucose 6-phosphate (R01600, EC 2.7.1.2). Catalysed by glucokinase: glk.
alpha-D-Glucose 6-phosphate <=> beta-D-Glucose 6-phosphate (R02739, EC 5.1.3.15, 5.3.1.9). Catalysed by glucose-6-phosphate 1-epimerase: KFZ77_07760; glucose-6-phosphate isomerase: pgi.
alpha-D-Glucose 6-phosphate <=> beta-D-Fructose 6-phosphate (R02740, EC 5.3.1.9). Catalysed by glucose-6-phosphate isomerase: pgi.
Pyruvate <=> Phosphoenolpyruvate. ATP + Pyruvate + H2O <=> AMP + Phosphoenolpyruvate + Orthophosphate (R00199, EC 2.7.9.2). Catalysed by pyruvate, water dikinase: ppsA (KFZ77_08105).
Acetate => Acetyl-CoA. ATP + Acetate + CoA <=> AMP + Diphosphate + Acetyl-CoA (R00235, EC 6.2.1.1). Catalysed by acetyl-CoA synthetase: acs (KFZ77_17575).
(S)-Lactate <=> Pyruvate. (S)-Lactate + NAD+ <=> Pyruvate + NADH + H+ (R00703, EC 1.1.1.27). Catalysed by L-lactate dehydrogenase: KFZ77_09105.
Ethanol <=> Acetaldehyde. Ethanol + NADP+ <=> Acetaldehyde + NADPH + H+ (R00746, EC 1.1.1.2). Catalysed by alcohol/geraniol dehydrogenase (NADP+): KFZ77_16820; alcohol dehydrogenase (NADP+): KFZ77_00220, KFZ77_08995.
Ethanol <=> Acetaldehyde. Ethanol + NAD+ <=> Acetaldehyde + NADH + H+ (R00754, EC 1.1.1.1). Catalysed by S-(hydroxymethyl)glutathione dehydrogenase / alcohol dehydrogenase: KFZ77_09875; acetaldehyde dehydrogenase / alcohol dehydrogenase: adhE (KFZ77_10835); alcohol dehydrogenase, propanol-preferring: adhP (KFZ77_15605); alcohol dehydrogenase: fucO (KFZ77_00450).
D-Glucose 1-phosphate => alpha-D-Glucose. D-Glucose 1-phosphate + H2O <=> alpha-D-Glucose + Orthophosphate (R00947, EC 3.1.3.10). Catalysed by glucose-1-phosphatase: yihX (KFZ77_18630).
D-Glucose 1-phosphate <=> alpha-D-Glucose 6-phosphate (R00959, EC 5.4.2.2). Catalysed by phosphoglucomutase: pgm (KFZ77_05585).
D-Glucose => alpha-D-Glucose 6-phosphate. Protein N(pi)-phospho-L-histidine + D-Glucose <=> Protein histidine + alpha-D-Glucose 6-phosphate (R02738, EC 2.7.1.199). Catalysed by sugar PTS system EIIA component: crr (KFZ77_13995); glucose PTS system EIICB or EIICBA component: ptsG (KFZ77_07365); maltose/glucose PTS system EIICB component: KFZ77_06040, malX (KFZ77_08525); glucose PTS system EIICBA or EIICB component: KFZ77_05010.
Salicin => Salicin 6-phosphate. Protein N(pi)-phospho-L-histidine + Salicin <=> Protein histidine + Salicin 6-phosphate (R04394, EC 2.7.1.-). Catalysed by sugar PTS system EIIA component: crr.
Salicin 6-phosphate => beta-D-Glucose 6-phosphate. Salicin 6-phosphate + H2O <=> Salicyl alcohol + beta-D-Glucose 6-phosphate (R05134, EC 3.2.1.86). Catalysed by 6-phospho-beta-glucosidase: KFZ77_08050; 6-phospho-beta-glucosidase: KFZ77_06050, ascB (KFZ77_06055), KFZ77_08310, KFZ77_08500, KFZ77_15870, KFZ77_16145.
Arbutin => Arbutin 6-phosphate. Protein N(pi)-phospho-L-histidine + Arbutin <=> Protein histidine + Arbutin 6-phosphate (R05132, EC 2.7.1.-). Catalysed by sugar PTS system EIIA component: crr.
Arbutin 6-phosphate => beta-D-Glucose 6-phosphate. Arbutin 6-phosphate + H2O <=> Hydroquinone + beta-D-Glucose 6-phosphate (R05133, EC 3.2.1.86). Catalysed by 6-phospho-beta-glucosidase: KFZ77_08050; 6-phospho-beta-glucosidase: KFZ77_06050, ascB, KFZ77_08310, KFZ77_08500, KFZ77_15870, KFZ77_16145.

Compounds on the reference map, across all species
Pyruvate; Acetyl-CoA; D-Glucose; Acetate; Oxaloacetate; Thiamin diphosphate; Phosphoenolpyruvate; Acetaldehyde; D-Fructose 6-phosphate; D-Glucose 1-phosphate; Glycerone phosphate; D-Glyceraldehyde 3-phosphate; (S)-Lactate; 3-Phospho-D-glycerate; beta-D-Glucose; 3-Phospho-D-glyceroyl phosphate; alpha-D-Glucose; D-Fructose 1,6-bisphosphate; Ethanol; 2-Phospho-D-glycerate; alpha-D-Glucose 6-phosphate; 2,3-Bisphospho-D-glycerate; beta-D-Glucose 6-phosphate; Salicin; 2-(alpha-Hydroxyethyl)thiamine diphosphate; Arbutin; Arbutin 6-phosphate; Salicin 6-phosphate; Enzyme N6-(lipoyl)lysine; Enzyme N6-(dihydrolipoyl)lysine; [Dihydrolipoyllysine-residue acetyltransferase] S-acetyldihydrolipoyllysine

Name of this pathway: Glycolysis / Gluconeogenesis - Siccibacter colletis
KEGG pathway scol00010
Class: Metabolism > Carbohydrate metabolism

Glycolysis is the process of converting glucose into pyruvate and generating small amounts of ATP (energy) and NADH (reducing power). It is a central pathway that produces important precursor metabolites: six-carbon compounds of glucose-6P and fructose-6P and three-carbon compounds of glycerone-P, glyceraldehyde-3P, glycerate-3P, phosphoenolpyruvate, and pyruvate. Acetyl-CoA, another important precursor metabolite, is produced by oxidative decarboxylation of pyruvate. When the enzyme genes of this pathway are examined in completely sequenced genomes, the reaction steps of three-carbon compounds from glycerone-P to pyruvate form a conserved core module, which is found in almost all organisms and which sometimes contains operon structures in bacterial genomes. Gluconeogenesis is a synthesis pathway of glucose from noncarbohydrate precursors. It is essentially a reversal of glycolysis with minor variations of alternative paths.

Modules complete in this genome
Glycolysis, core module involving three-carbon compounds (M00002)
Gluconeogenesis, oxaloacetate => fructose-6P (M00003)
Glycolysis (Embden-Meyerhof pathway), glucose => pyruvate (M00001)
Pyruvate oxidation, pyruvate => acetyl-CoA (M00307)

Related pathways
Citrate cycle (TCA cycle); Pentose phosphate pathway; Starch and sucrose metabolism; Pyruvate metabolism; Propanoate metabolism; Carbon fixation by Calvin cycle
